# Taurine and hypotaurine metabolism - Mangrovibacillus cuniculi
KEGG pathway mcui00430
Organism: Mangrovibacillus cuniculi (Prokaryotes > Bacteria > Bacilli > Mangrovibacillus)
Projected from a reference pathway through KEGG orthologs, so not all of it need apply to this organism.
Class: Metabolism > Metabolism of other amino acids

Phosphate acetyltransferase-acetate kinase pathway, acetyl-CoA => acetate (module M00579, complete in this genome)
1. Acetyl-CoA <=> Acetyl phosphate. Acetyl-CoA + Orthophosphate <=> CoA + Acetyl phosphate (R00230, EC 2.3.1.8). Catalysed by phosphate acetyltransferase: pta (G8O30_12750).
2. Acetyl phosphate <=> Acetate. ATP + Acetate <=> ADP + Acetyl phosphate (R00315, EC 2.7.2.1). Catalysed by acetate kinase: G8O30_09710.

Further reactions
L-Glutamate => 2-Oxoglutarate. L-Glutamate + NAD+ + H2O <=> 2-Oxoglutarate + Ammonia + NADH + H+ (R00243, EC 1.4.1.2). Catalysed by glutamate dehydrogenase: G8O30_06980.
Taurine => 5-L-Glutamyl-taurine. (5-L-Glutamyl)-peptide + Taurine <=> Peptide + 5-L-Glutamyl-taurine (R01687, EC 2.3.2.2). Catalysed by gamma-glutamyltranspeptidase / glutathione hydrolase: G8O30_11340.
L-Alanine <=> Pyruvate. L-Alanine + NAD+ + H2O <=> Pyruvate + Ammonia + NADH + H+ (R00396, EC 1.4.1.1). Catalysed by alanine dehydrogenase: ald (G8O30_09685).

Modules complete in this genome
Phosphate acetyltransferase-acetate kinase pathway, acetyl-CoA => acetate (M00579)
